Organism: Mus musculus (translated from human by orthology)
Evidence: text mining, prediction, high-throughput screens or automatic expansion of pathway diagrams; not curated as such by hand

Text-mined or predicted regulation:
Transcription factors without a cited paper, each regulates transcription of [this gene product]: Cebpa, Ctcf, E2f1, Egr1, Esr1, Ets1, Fos, Gata2, Gata3, Hnf4a, Mitf, Runx1, Stat1, Tal1, Tfap2c, Tp53 [PAZAR, DoRothEA confidence D]; Eomes, Gtf2b, Hoxa9, Hoxb13, Nfic, Nr5a2, Runx2, Sox2, Tp73, Zfp273, Zfp457, Zfp58, Zfp595, Zfp708, Zfp738, Zfp85, Znf728 [ReMap, DoRothEA confidence D]; Foxa1 [PAZAR, ReMap, DoRothEA confidence B]

Target: Bckdhb
Identifier: Q6P3A8
Protein name: 2-oxoisovalerate dehydrogenase subunit beta, mitochondrial